Organism: Mycena sanguinolenta. Proteins placed by automatic annotation (unreviewed entries).

Member: tRNA carboxymethyluridine synthase (EC 2.3.1.311). Genes: MSAN_01053000 (A0A8H6YRP6)
  uridine(34) in tRNA + acetyl-CoA + S-adenosyl-L-methionine + H2O = 5-(carboxymethyl)uridine(34) in tRNA + 5'-deoxyadenosine + L-methionine + CoA + 2 H(+) [RHEA:61020]
Other members. Genes: MSAN_02156300 (A0A8H6XE52), MSAN_02185800 (A0A8H6XFD3), MSAN_01651700 (A0A8H6Y2A3), UBA4 (MSAN_01284200, A0A8H6YIN0), NCS6 (MSAN_00990300, A0A8H6YRS3), URM1 (MSAN_00909700, A0A8H6YWJ8), MSAN_00703900 (A0A8H7DF38)

Pathway: 5-methoxycarbonylmethyl-2-thiouridine-tRNA biosynthesis (trna modification) in Mycena sanguinolenta.
